Organism: Solanum lycopersicum
Source: MapMan bin assignment (MapMan store resource 539)

Genes assigned to this bin (1):
- LOC101253105 (choline transporter protein 1)

MapMan bin: Solute transport > carrier-mediated transport > choline transporter (CHER/CTL1)
Identifier: 24.2.25
Parent bin: Solute transport > carrier-mediated transport
